Path2Models BMID000000142304: Polyketide sugar unit biosynthesis
Organism: Thielavia terrestris (strain ATCC 38088 / NRRL 8126)
1 reaction and 1 gene.
The model assigns no subsystems; reactions are grouped by the KEGG pathway of their KEGG reaction, so a group may be only a fragment of its pathway. Arrows are two-way because the pipeline did not curate directions.

reaction | equation | compartment | EC | gene rule | PMID
MNXR5009_i: dTDPglucose 4,6-hydro-lyase | H2O + dTDP-4-dehydro-6-deoxy-alpha-D-glucose <=> dTDP-alpha-D-glucose | intracellular | 4.2.1.46 | THITE_2118740 | -